Dimethylallyl diphosphate biosynthesis in Myotis myotis

Class: Isoprenoid biosynthesis. Proteins placed by automatic annotation (unreviewed entries).

Sub-pathway: dimethylallyl diphosphate from isopentenyl diphosphate
Step 1 of 1: isopentenyl-diphosphate Delta-isomerase (EC 5.3.3.2). Genes: mMyoMyo1_006609 (A0A7J8AL91)
  isopentenyl diphosphate = dimethylallyl diphosphate [RHEA:23284]
